Glutamate metabolism in Halomonas halodenitrificans DSM 735
Subsystem of EMBL GEMs Halomonas halodenitrificans DSM 735, a genome-scale metabolic model of Halomonas halodenitrificans DSM 735. It holds 6 reactions and 7 genes.
The model file names no subsystems; reactions are grouped by the subsystem or pathway that their identifiers have in BiGG, VMH, KEGG or MetaCyc, so a group may be only a fragment of its pathway.

- L-Glutamine + H2O -> L-Glutamate + Ammonium in the periplasm. Glutaminase (EC 6.3.5.5), encoded by WP_027961483.1.
- ATP + L-Glutamate + Ammonium -> ADP + L-Glutamine + H+ + Phosphate in the cytosol. Glutamine synthetase (EC 6.3.1.2), encoded by WP_027960756.1.
- 2-Oxoglutarate + L-Glutamine + H+ + NADPH -> 2 L-Glutamate + NADP+ in the cytosol. Glutamate synthase (NADPH) (EC 1.4.1.13), encoded by WP_027960290.1 and WP_027960291.1.
- L-Glutamate + H+ -> 4-Aminobutanoate + CO2 in the cytosol. Glutamate Decarboxylase (EC 4.1.1.15), encoded by WP_027960450.1.
- L-Glutamate + H2O + NAD+ -> 2-Oxoglutarate + H+ + NADH + Ammonium in the cytosol. Glutamate dehydrogenase  NAD (EC 1.4.1.4), encoded by WP_027961660.1.
- L-Glutamate + H2O + NADP+ <-> 2-Oxoglutarate + H+ + NADPH + Ammonium in the cytosol. Glutamate dehydrogenase (NADP) (EC 1.4.1.4), encoded by WP_027961583.1.

Genes: WP_027960756.1, WP_027960450.1, WP_027961660.1, WP_027961583.1, WP_027961483.1, WP_027960290.1, WP_027960291.1